Organism: Brenneria roseae subsp. americana. Proteins placed by automatic annotation (unreviewed entries).

Sub-pathway: D-ribose 5-phosphate from beta-D-ribopyranose
Step 1 of 2: D-ribose pyranase (EC 5.4.99.62). Genes: rbsD (B4923_20175, A0A2U1TIT3)
  beta-D-ribopyranose = beta-D-ribofuranose [RHEA:25432]
Step 2 of 2: ribokinase (EC 2.7.1.15). Genes: rbsK (B4923_20155, A0A2U1TIW7), rbsK (B4923_12885, A0A2U1TQP8)
  D-ribose + ATP = D-ribose 5-phosphate + ADP + H(+) [RHEA:13697]

Pathway: D-ribose degradation (carbohydrate metabolism) in Brenneria roseae subsp. americana.
